Organism: Chenopodium quinoa
Source: MapMan bin assignment (PLAZA 5.0)

Genes assigned to this bin (2):
- AUR62033809
- LOC110702922 (thiol-disulfide oxidoreductase LTO1-like)

MapMan bin: Photosynthesis > photophosphorylation > photosystem II > assembly > assembly factor (LTO1)
Identifier: 1.1.1.3.18
Parent bin: Photosynthesis > photophosphorylation > photosystem II > assembly
